Isopentenyl diphosphate biosynthesis via mevalonate pathway in Phototrophicus methaneseepsis

Class: Isoprenoid biosynthesis. Proteins placed by automatic annotation (unreviewed entries).

Other members. Genes: mvk (G4Y79_16155, A0A7S8E6F1)
